Organism: Zoysia pacifica
Source: PlantRegMap
Method: promoter motif matches that lie in conserved elements or pass the FunTFBS conservation filter

Targets with a functional binding site (FunTFBS) (194):
Zpz_sc00001.1.g01760.1.sm.mkhc, Zpz_sc00007.1.g00930.1.sm.mk, Zpz_sc00007.1.g01050.1.am.mk, Zpz_sc00011.1.g00590.1.sm.mk, Zpz_sc00013.1.g01360.1.am.mk, Zpz_sc00021.1.g00640.1.sm.mk, Zpz_sc00022.1.g00390.1.am.mkhc, Zpz_sc00023.1.g00320.1.am.mk, Zpz_sc00029.1.g00060.1.sm.mkhc, Zpz_sc00034.1.g00010.1.am.mkhc, Zpz_sc00034.1.g00020.1.sm.mk, Zpz_sc00040.1.g00680.1.am.mkhc, Zpz_sc00058.1.g00020.1.am.mk, Zpz_sc00081.1.g00220.1.sm.mk, Zpz_sc00097.1.g00390.1.sm.mkhc, Zpz_sc00104.1.g00270.1.sm.mk, Zpz_sc00104.1.g00590.1.sm.mkhc, Zpz_sc00107.1.g00420.1.sm.mkhc, Zpz_sc00110.1.g00330.1.sm.mk, Zpz_sc00111.1.g00090.1.sm.mk, Zpz_sc00113.1.g00510.1.sm.mkhc, Zpz_sc00124.1.g00450.1.sm.mkhc, Zpz_sc00127.1.g00380.1.sm.mkhc, Zpz_sc00130.1.g00380.1.sm.mkhc, Zpz_sc00137.1.g00360.1.am.mkhc,
Zpz_sc00144.1.g00010.1.am.mk, Zpz_sc00161.1.g00010.1.sm.mk, Zpz_sc00168.1.g00290.1.sm.mkhc, Zpz_sc00182.1.g00080.1.sm.mk, Zpz_sc00187.1.g00080.1.am.mk, Zpz_sc00192.1.g00430.1.sm.mk, Zpz_sc00193.1.g00120.1.sm.mk, Zpz_sc00212.1.g00170.1.am.mk, Zpz_sc00217.1.g00280.1.am.mk, Zpz_sc00227.1.g00390.1.am.mk, Zpz_sc00242.1.g00050.1.sm.mkhc, Zpz_sc00261.1.g00080.1.sm.mk, Zpz_sc00274.1.g00180.1.sm.mk, Zpz_sc00283.1.g00320.1.am.mk, Zpz_sc00298.1.g00110.1.am.mk, Zpz_sc00298.1.g00220.1.sm.mkhc, Zpz_sc00301.1.g00060.1.sm.mk, Zpz_sc00307.1.g00050.1.am.mk, Zpz_sc00311.1.g00500.1.am.mk, Zpz_sc00313.1.g00180.1.sm.mk, Zpz_sc00332.1.g00020.1.sm.mkhc, Zpz_sc00346.1.g00520.1.am.mk, Zpz_sc00349.1.g00110.1.sm.mkhc, Zpz_sc00357.1.g00090.1.am.mk, Zpz_sc00358.1.g00300.1.sm.mkhc,
Zpz_sc00360.1.g00090.1.am.mkhc, Zpz_sc00363.1.g00390.1.sm.mk, Zpz_sc00364.1.g00060.1.sm.mk, Zpz_sc00368.1.g00150.1.am.mk, Zpz_sc00368.1.g00220.1.am.mk, Zpz_sc00368.1.g00240.1.sm.mkhc, Zpz_sc00377.1.g00080.1.am.mk, Zpz_sc00395.1.g00340.1.am.mk, Zpz_sc00395.1.g00370.1.am.mk, Zpz_sc00395.1.g00380.1.am.mkhc, Zpz_sc00399.1.g00050.1.am.mk, Zpz_sc00404.1.g00060.1.am.mk, Zpz_sc00419.1.g00020.1.am.mk, Zpz_sc00444.1.g00300.1.am.mkhc, Zpz_sc00453.1.g00260.1.am.mkhc, Zpz_sc00527.1.g00260.1.am.mkhc, Zpz_sc00576.1.g00140.1.sm.mkhc, Zpz_sc00614.1.g00290.1.sm.mkhc, Zpz_sc00621.1.g00110.1.am.mk, Zpz_sc00634.1.g00230.1.am.mkhc, Zpz_sc00650.1.g00040.1.sm.mk, Zpz_sc00657.1.g00350.1.sm.mkhc, Zpz_sc00667.1.g00020.1.sm.mkhc, Zpz_sc00697.1.g00150.1.am.mk, Zpz_sc00718.1.g00020.1.am.mkhc,
Zpz_sc00725.1.g00220.1.am.mk, Zpz_sc00732.1.g00100.1.sm.mkhc, Zpz_sc00738.1.g00060.1.sm.mkhc, Zpz_sc00756.1.g00010.1.sm.mkhc, Zpz_sc00760.1.g00190.1.es.mkhc, Zpz_sc00816.1.g00020.1.sm.mkhc, Zpz_sc00829.1.g00210.1.sm.mkhc, Zpz_sc00848.1.g00030.1.es.mkhc, Zpz_sc00848.1.g00040.1.am.mk, Zpz_sc00868.1.g00160.1.am.mk, Zpz_sc00900.1.g00160.1.am.mk, Zpz_sc00946.1.g00140.1.sm.mkhc, Zpz_sc00979.1.g00110.1.sm.mk, Zpz_sc00998.1.g00120.1.sm.mkhc, Zpz_sc01020.1.g00170.1.am.mkhc, Zpz_sc01071.1.g00080.1.am.mk, Zpz_sc01071.1.g00160.1.am.mkhc, Zpz_sc01080.1.g00280.1.sm.mk, Zpz_sc01082.1.g00090.1.am.mk, Zpz_sc01086.1.g00030.1.am.mk, Zpz_sc01108.1.g00080.1.sm.mk, Zpz_sc01124.1.g00090.1.es.mkhc, Zpz_sc01126.1.g00010.1.am.mk, Zpz_sc01188.1.g00050.1.am.mk, Zpz_sc01189.1.g00140.1.am.mk,
Zpz_sc01212.1.g00110.1.am.mk, Zpz_sc01217.1.g00050.1.am.mk, Zpz_sc01226.1.g00060.1.sm.mkhc, Zpz_sc01245.1.g00070.1.am.mk, Zpz_sc01245.1.g00130.1.sm.mk, Zpz_sc01247.1.g00140.1.sm.mkhc, Zpz_sc01258.1.g00030.1.am.mkhc, Zpz_sc01258.1.g00050.1.am.mkhc, Zpz_sc01304.1.g00110.1.am.mk, Zpz_sc01325.1.g00130.1.sm.mk, Zpz_sc01332.1.g00020.1.sm.mkhc, Zpz_sc01334.1.g00160.1.am.mk, Zpz_sc01340.1.g00060.1.am.mk, Zpz_sc01364.1.g00030.1.am.mkhc, Zpz_sc01397.1.g00010.1.am.mk, Zpz_sc01416.1.g00150.1.am.mk, Zpz_sc01449.1.g00040.1.am.mkhc, Zpz_sc01471.1.g00010.1.am.mk, Zpz_sc01505.1.g00070.1.es.mkhc, Zpz_sc01515.1.g00090.1.am.mk, Zpz_sc01624.1.g00120.1.am.mk, Zpz_sc01782.1.g00040.1.sm.mk, Zpz_sc01800.1.g00030.1.am.mk, Zpz_sc01807.1.g00140.1.sm.mk, Zpz_sc01815.1.g00100.1.sm.mkhc,
Zpz_sc01827.1.g00030.1.am.mk, Zpz_sc01857.1.g00020.1.am.mk, Zpz_sc01888.1.g00080.1.am.mk, Zpz_sc01888.1.g00090.1.sm.mkhc, Zpz_sc01946.1.g00090.1.sm.mkhc, Zpz_sc01959.1.g00120.1.am.mk, Zpz_sc01984.1.g00010.1.am.mk, Zpz_sc01993.1.g00010.1.am.mk, Zpz_sc02026.1.g00080.1.am.mk, Zpz_sc02049.1.g00050.1.am.mk, Zpz_sc02107.1.g00010.1.am.mk, Zpz_sc02118.1.g00040.1.sm.mkhc, Zpz_sc02124.1.g00070.1.am.mkhc, Zpz_sc02148.1.g00100.1.sm.mkhc, Zpz_sc02167.1.g00100.1.am.mk, Zpz_sc02196.1.g00020.1.am.mk, Zpz_sc02214.1.g00060.1.am.mk, Zpz_sc02226.1.g00040.1.am.mk, Zpz_sc02230.1.g00040.1.sm.mkhc, Zpz_sc02248.1.g00040.1.am.mk, Zpz_sc02272.1.g00030.1.am.mk, Zpz_sc02325.1.g00060.1.am.mk, Zpz_sc02327.1.g00020.1.sm.mk, Zpz_sc02336.1.g00140.1.sm.mkhc, Zpz_sc02375.1.g00040.1.sm.mkhc,
Zpz_sc02379.1.g00050.1.sm.mkhc, Zpz_sc02412.1.g00040.1.am.mk, Zpz_sc02469.1.g00080.1.am.mk, Zpz_sc02507.1.g00050.1.am.mk, Zpz_sc02537.1.g00010.1.sm.mk, Zpz_sc02547.1.g00020.1.sm.mkhc, Zpz_sc02549.1.g00030.1.sm.mk, Zpz_sc02577.1.g00140.1.sm.mkhc, Zpz_sc02585.1.g00020.1.am.mk, Zpz_sc02650.1.g00010.1.am.mk, Zpz_sc02658.1.g00050.1.am.mk, Zpz_sc02704.1.g00050.1.am.mk, Zpz_sc02792.1.g00060.1.sm.mkhc, Zpz_sc02829.1.g00040.1.am.mk, Zpz_sc02847.1.g00020.1.am.mk, Zpz_sc02850.1.g00050.1.am.mk, Zpz_sc02926.1.g00040.1.am.mk, Zpz_sc02937.1.g00010.1.sm.mkhc, Zpz_sc02939.1.g00030.1.sm.mk, Zpz_sc02988.1.g00070.1.am.mk, Zpz_sc02988.1.g00080.1.sm.mkhc, Zpz_sc03072.1.g00040.1.am.mk, Zpz_sc03128.1.g00020.1.am.mk, Zpz_sc03199.1.g00090.1.sm.mk, Zpz_sc03208.1.g00010.1.am.mk,
Zpz_sc03228.1.g00040.1.am.mk, Zpz_sc03346.1.g00050.1.am.mk, Zpz_sc03401.1.g00020.1.am.mk, Zpz_sc03424.1.g00010.1.sm.mkhc, Zpz_sc03543.1.g00070.1.am.mk, Zpz_sc03624.1.g00020.1.sm.mk, Zpz_sc03650.1.g00040.1.am.mk, Zpz_sc03660.1.g00030.1.sm.mk, Zpz_sc03702.1.g00040.1.sm.mkhc, Zpz_sc03997.1.g00030.1.sm.mk, Zpz_sc04002.1.g00010.1.am.mk, Zpz_sc04017.1.g00020.1.am.mk, Zpz_sc04179.1.g00010.1.am.mk, Zpz_sc04522.1.g00030.1.sm.mk, Zpz_sc04630.1.g00020.1.am.mk, Zpz_sc04812.1.g00030.1.sm.mkhc, Zpz_sc04847.1.g00020.1.am.mk, Zpz_sc04996.1.g00040.1.am.mk, Zpz_sc05012.1.g00020.1.am.mk

Targets with a motif in a conserved element (415):
Zpz_sc00149.1.g00630.1.sm.mkhc, Zpz_sc01559.1.g00070.1.am.mk, Zpz_sc00888.1.g00240.1.sm.mk, Zpz_sc00584.1.g00040.1.sm.mk, Zpz_sc01331.1.g00170.1.am.mk, Zpz_sc01516.1.g00240.1.sm.mk, Zpz_sc00355.1.g00110.1.am.mk, Zpz_sc00735.1.g00260.1.am.mk, Zpz_sc00373.1.g00390.1.am.mk, Zpz_sc01163.1.g00060.1.am.mkhc, Zpz_sc01697.1.g00130.1.am.mk, Zpz_sc00697.1.g00400.1.am.mkhc, Zpz_sc01296.1.g00080.1.am.mkhc, Zpz_sc00219.1.g00120.1.am.mk, Zpz_sc00951.1.g00020.1.am.mkhc, Zpz_sc01077.1.g00080.1.am.mk, Zpz_sc03279.1.g00080.1.am.mk, Zpz_sc00348.1.g00190.1.sm.mkhc, Zpz_sc02514.1.g00070.1.am.mk, Zpz_sc03492.1.g00050.1.am.mk, Zpz_sc00733.1.g00100.1.sm.mkhc, Zpz_sc00059.1.g00170.1.sm.mkhc, Zpz_sc00387.1.g00200.1.am.mk, Zpz_sc00435.1.g00460.1.sm.mkhc, Zpz_sc01949.1.g00030.1.sm.mk,
Zpz_sc04878.1.g00010.1.am.mk, Zpz_sc00234.1.g00150.1.sm.mkhc, Zpz_sc01185.1.g00070.1.sm.mkhc, Zpz_sc01266.1.g00060.1.am.mk, Zpz_sc02604.1.g00020.1.es.mkhc, Zpz_sc01732.1.g00050.1.am.mk, Zpz_sc00043.1.g00450.1.am.mk, Zpz_sc01618.1.g00030.1.sm.mk, Zpz_sc00125.1.g00170.1.sm.mk, Zpz_sc01022.1.g00040.1.am.mkhc, Zpz_sc03436.1.g00030.1.am.mk, Zpz_sc02720.1.g00050.1.sm.mk, Zpz_sc02416.1.g00180.1.am.mk, Zpz_sc00666.1.g00160.1.am.mkhc, Zpz_sc03699.1.g00070.1.am.mkhc, Zpz_sc00030.1.g00860.1.sm.mkhc, Zpz_sc00412.1.g00040.1.am.mk, Zpz_sc00283.1.g00130.1.am.mk, Zpz_sc00426.1.g00040.1.sm.mkhc, Zpz_sc03555.1.g00010.1.am.mk, Zpz_sc01755.1.g00050.1.am.mkhc, Zpz_sc00236.1.g00520.1.am.mk, Zpz_sc01581.1.g00220.1.am.mkhc, Zpz_sc02856.1.g00040.1.sm.mkhc, Zpz_sc03135.1.g00080.1.am.mkhc,
Zpz_sc00440.1.g00040.1.sm.mk, Zpz_sc01577.1.g00080.1.am.mk, Zpz_sc00119.1.g00340.1.am.mk, Zpz_sc04178.1.g00040.1.am.mk, Zpz_sc00829.1.g00040.1.am.mk, Zpz_sc01827.1.g00020.1.am.mkhc, Zpz_sc00020.1.g00360.1.sm.mkhc, Zpz_sc00049.1.g00260.1.sm.mkhc, Zpz_sc00599.1.g00090.1.am.mk, Zpz_sc04110.1.g00040.1.am.mkhc, Zpz_sc00609.1.g00220.1.sm.mk, Zpz_sc02362.1.g00110.1.am.mk, Zpz_sc04417.1.g00020.1.am.mk, Zpz_sc02860.1.g00080.1.am.mk, Zpz_sc00175.1.g00620.1.sm.mkhc, Zpz_sc02957.1.g00010.1.am.mk, Zpz_sc02300.1.g00090.1.am.mk, Zpz_sc00559.1.g00080.1.am.mk, Zpz_sc00475.1.g00070.1.sm.mk, Zpz_sc00155.1.g00020.1.am.mkhc, Zpz_sc02824.1.g00040.1.sm.mkhc, Zpz_sc01334.1.g00080.1.am.mk, Zpz_sc01437.1.g00020.1.am.mk, Zpz_sc00159.1.g00110.1.sm.mk, Zpz_sc00113.1.g00570.1.sm.mkhc,
Zpz_sc02996.1.g00010.1.am.mk, Zpz_sc00523.1.g00280.1.sm.mk, Zpz_sc00103.1.g00260.1.es.mkhc, Zpz_sc00108.1.g00070.1.sm.mk, Zpz_sc00178.1.g00010.1.am.mk, Zpz_sc01113.1.g00010.1.am.mk, Zpz_sc02009.1.g00020.1.sm.mkhc, Zpz_sc04488.1.g00010.1.am.mk, Zpz_sc00027.1.g00800.1.sm.mk, Zpz_sc02864.1.g00060.1.am.mkhc, Zpz_sc01565.1.g00060.1.am.mk, Zpz_sc02362.1.g00050.1.sm.mkhc, Zpz_sc01216.1.g00010.1.am.mkhc, Zpz_sc03994.1.g00050.1.sm.mkhc, Zpz_sc01620.1.g00030.1.am.mk, Zpz_sc01873.1.g00040.1.am.mk, Zpz_sc00716.1.g00050.1.sm.mkhc, Zpz_sc01187.1.g00130.1.am.mk, Zpz_sc02742.1.g00010.1.am.mkhc, Zpz_sc00169.1.g00020.1.am.mkhc, Zpz_sc03643.1.g00050.1.am.mk, Zpz_sc00411.1.g00150.1.sm.mkhc, Zpz_sc00206.1.g00200.1.am.mk, Zpz_sc00164.1.g00020.1.am.mk, Zpz_sc00580.1.g00150.1.sm.mk,
Zpz_sc00083.1.g00360.1.am.mk, Zpz_sc00659.1.g00190.1.sm.mkhc, Zpz_sc00436.1.g00080.1.es.mkhc, Zpz_sc04249.1.g00030.1.am.mkhc, Zpz_sc01935.1.g00070.1.am.mkhc, Zpz_sc01149.1.g00120.1.am.mk, Zpz_sc00914.1.g00080.1.sm.mkhc, Zpz_sc01725.1.g00060.1.am.mkhc, Zpz_sc00928.1.g00060.1.am.mk, Zpz_sc02442.1.g00100.1.am.mk, Zpz_sc02583.1.g00050.1.sm.mk, Zpz_sc01681.1.g00140.1.am.mkhc, Zpz_sc03080.1.g00020.1.am.mk, Zpz_sc00260.1.g00160.1.sm.mkhc, Zpz_sc00309.1.g00130.1.am.mk, Zpz_sc01370.1.g00160.1.sm.mk, Zpz_sc00591.1.g00250.1.sm.mk, Zpz_sc03448.1.g00060.1.sm.mk, Zpz_sc00684.1.g00240.1.am.mk, Zpz_sc01525.1.g00080.1.sm.mk, Zpz_sc00516.1.g00030.1.am.mk, Zpz_sc00521.1.g00330.1.sm.mkhc, Zpz_sc02250.1.g00060.1.am.mk, Zpz_sc04050.1.g00050.1.sm.mkhc, Zpz_sc04348.1.g00020.1.am.mk,
Zpz_sc00213.1.g00160.1.es.mkhc, Zpz_sc01029.1.g00020.1.sm.mkhc, Zpz_sc00055.1.g00730.1.sm.mk, Zpz_sc01885.1.g00020.1.sm.mkhc, Zpz_sc00036.1.g00890.1.sm.mk, Zpz_sc00879.1.g00130.1.sm.mk, Zpz_sc03046.1.g00020.1.am.mk, Zpz_sc01653.1.g00020.1.am.mk, Zpz_sc02713.1.g00070.1.sm.mkhc, Zpz_sc02515.1.g00010.1.am.mk, Zpz_sc00743.1.g00030.1.am.mk, Zpz_sc02522.1.g00040.1.sm.mkhc, Zpz_sc03009.1.g00010.1.sm.mkhc, Zpz_sc01251.1.g00150.1.am.mkhc, Zpz_sc00780.1.g00110.1.sm.mk, Zpz_sc00946.1.g00190.1.sm.mkhc, Zpz_sc00543.1.g00270.1.am.mk, Zpz_sc02291.1.g00080.1.am.mkhc, Zpz_sc01838.1.g00090.1.sm.mkhc, Zpz_sc04644.1.g00040.1.sm.mkhc, Zpz_sc01649.1.g00100.1.sm.mkhc, Zpz_sc00165.1.g00530.1.sm.mk, Zpz_sc00635.1.g00050.1.am.mk, Zpz_sc00223.1.g00260.1.am.mk, Zpz_sc03659.1.g00060.1.sm.mkhc,
Zpz_sc00436.1.g00020.1.sm.mk, Zpz_sc00704.1.g00080.1.am.mk, Zpz_sc03094.1.g00010.1.am.mk, Zpz_sc02317.1.g00110.1.am.mk, Zpz_sc01191.1.g00020.1.am.mk, Zpz_sc05076.1.g00020.1.sm.mk, Zpz_sc00022.1.g00630.1.sm.mkhc, Zpz_sc02245.1.g00110.1.am.mk, Zpz_sc00183.1.g00290.1.sm.mkhc, Zpz_sc00148.1.g00720.1.sm.mkhc, Zpz_sc01653.1.g00030.1.sm.mk, Zpz_sc04818.1.g00010.1.am.mkhc, Zpz_sc01125.1.g00060.1.am.mk, Zpz_sc00657.1.g00050.1.sm.mk, Zpz_sc01230.1.g00160.1.sm.mk, Zpz_sc05130.1.g00030.1.am.mk, Zpz_sc03898.1.g00010.1.am.mk, Zpz_sc00194.1.g00330.1.am.mk, Zpz_sc01180.1.g00020.1.sm.mk, Zpz_sc01442.1.g00060.1.am.mk, Zpz_sc02552.1.g00040.1.am.mk, Zpz_sc00563.1.g00090.1.am.mk, Zpz_sc01754.1.g00020.1.am.mk, Zpz_sc02391.1.g00070.1.am.mkhc, Zpz_sc00009.1.g00010.1.am.mk,
Zpz_sc01577.1.g00070.1.am.mk, Zpz_sc02033.1.g00110.1.am.mk, Zpz_sc00800.1.g00020.1.sm.mkhc, Zpz_sc00089.1.g00010.1.es.mkhc, Zpz_sc00066.1.g00100.1.am.mk, Zpz_sc00552.1.g00070.1.am.mkhc, Zpz_sc01185.1.g00110.1.am.mk, Zpz_sc00050.1.g00060.1.sm.mkhc, Zpz_sc05099.1.g00010.1.am.mk, Zpz_sc00592.1.g00330.1.am.mk, Zpz_sc00352.1.g00220.1.am.mkhc, Zpz_sc03580.1.g00080.1.sm.mkhc, Zpz_sc00471.1.g00190.1.am.mk, Zpz_sc04220.1.g00030.1.sm.mkhc, Zpz_sc03028.1.g00070.1.am.mkhc, Zpz_sc03096.1.g00020.1.am.mk, Zpz_sc00599.1.g00060.1.sm.mkhc, Zpz_sc00404.1.g00180.1.am.mk, Zpz_sc03046.1.g00030.1.sm.mkhc, Zpz_sc01544.1.g00020.1.am.mk, Zpz_sc01592.1.g00070.1.am.mk, Zpz_sc03191.1.g00050.1.sm.mkhc, Zpz_sc00738.1.g00030.1.am.mk, Zpz_sc00097.1.g00570.1.sm.mkhc, Zpz_sc00046.1.g00580.1.sm.mkhc,
Zpz_sc03328.1.g00010.1.am.mkhc, Zpz_sc03355.1.g00110.1.sm.mk, Zpz_sc00107.1.g00310.1.am.mk, Zpz_sc00022.1.g00580.1.am.mk, Zpz_sc01220.1.g00080.1.am.mk, Zpz_sc00060.1.g00880.1.sm.mkhc, Zpz_sc00998.1.g00160.1.am.mk, Zpz_sc01417.1.g00150.1.am.mkhc, Zpz_sc04904.1.g00010.1.sm.mk, Zpz_sc00336.1.g00060.1.am.mk, Zpz_sc00022.1.g00820.1.sm.mkhc, Zpz_sc00127.1.g00340.1.am.mk, Zpz_sc00058.1.g00060.1.am.mk, Zpz_sc04850.1.g00010.1.sm.mkhc, Zpz_sc02460.1.g00140.1.sm.mk, Zpz_sc00065.1.g00180.1.sm.mkhc, Zpz_sc01458.1.g00010.1.am.mk, Zpz_sc01355.1.g00070.1.am.mk, Zpz_sc02666.1.g00090.1.am.mk, Zpz_sc00051.1.g00100.1.sm.mk, Zpz_sc00314.1.g00190.1.sm.mk, Zpz_sc00243.1.g00220.1.sm.mk, Zpz_sc02639.1.g00010.1.am.mk, Zpz_sc03151.1.g00020.1.sm.mkhc, Zpz_sc01384.1.g00060.1.am.mk,
Zpz_sc00095.1.g00710.1.sm.mk, Zpz_sc00120.1.g00450.1.sm.mk, Zpz_sc00109.1.g00160.1.sm.mk, Zpz_sc01435.1.g00110.1.am.mk, Zpz_sc03683.1.g00050.1.am.mk, Zpz_sc01499.1.g00110.1.am.mk, Zpz_sc00879.1.g00030.1.am.mk, Zpz_sc01045.1.g00170.1.am.mk, Zpz_sc02703.1.g00050.1.am.mk, Zpz_sc02345.1.g00080.1.am.mk, Zpz_sc00107.1.g00440.1.sm.mkhc, Zpz_sc02027.1.g00020.1.am.mk, Zpz_sc00906.1.g00110.1.sm.mkhc, Zpz_sc00302.1.g00260.1.am.mk, Zpz_sc00029.1.g00920.1.sm.mk, Zpz_sc00733.1.g00090.1.am.mk, Zpz_sc03885.1.g00060.1.sm.mkhc, Zpz_sc01098.1.g00010.1.sm.mkhc, Zpz_sc00050.1.g00510.1.am.mk, Zpz_sc00261.1.g00340.1.am.mk, Zpz_sc01385.1.g00130.1.sm.mkhc, Zpz_sc00635.1.g00060.1.am.mk, Zpz_sc01190.1.g00270.1.am.mk, Zpz_sc00701.1.g00060.1.am.mkhc, Zpz_sc01310.1.g00150.1.sm.mk,
Zpz_sc00713.1.g00240.1.am.mk, Zpz_sc00121.1.g00580.1.sm.mkhc, Zpz_sc01519.1.g00030.1.es.mkhc, Zpz_sc00869.1.g00050.1.am.mk, Zpz_sc00084.1.g00540.1.am.mk, Zpz_sc00001.1.g01460.1.sm.mkhc, Zpz_sc01512.1.g00020.1.am.mkhc, Zpz_sc01089.1.g00060.1.sm.mk, Zpz_sc02027.1.g00030.1.am.mk, Zpz_sc04549.1.g00010.1.sm.mk, Zpz_sc00999.1.g00270.1.sm.mkhc, Zpz_sc00861.1.g00050.1.sm.mkhc, Zpz_sc03791.1.g00050.1.am.mk, Zpz_sc01803.1.g00050.1.sm.mkhc, Zpz_sc01783.1.g00040.1.am.mk, Zpz_sc00027.1.g01110.1.sm.mkhc, Zpz_sc03144.1.g00020.1.am.mk, Zpz_sc01519.1.g00010.1.sm.mk, Zpz_sc00027.1.g00820.1.sm.mkhc, Zpz_sc02504.1.g00010.1.am.mkhc, Zpz_sc01618.1.g00040.1.sm.mk, Zpz_sc01467.1.g00060.1.sm.mkhc, Zpz_sc00616.1.g00090.1.am.mk, Zpz_sc02567.1.g00050.1.sm.mkhc, Zpz_sc00740.1.g00030.1.am.mk,
Zpz_sc00001.1.g03320.1.am.mkhc, Zpz_sc01334.1.g00010.1.am.mk, Zpz_sc00206.1.g00220.1.am.mk, Zpz_sc00620.1.g00180.1.am.mk, Zpz_sc00375.1.g00450.1.sm.mk, Zpz_sc02864.1.g00070.1.sm.mkhc, Zpz_sc00546.1.g00060.1.am.mkhc, Zpz_sc00104.1.g00310.1.sm.mkhc, Zpz_sc00954.1.g00070.1.sm.mkhc, Zpz_sc01051.1.g00070.1.am.mk, Zpz_sc00915.1.g00070.1.sm.mkhc, Zpz_sc01227.1.g00050.1.am.mk, Zpz_sc00266.1.g00020.1.am.mk, Zpz_sc01439.1.g00100.1.sm.mk, Zpz_sc03555.1.g00020.1.am.mk, Zpz_sc00429.1.g00070.1.sm.mkhc, Zpz_sc00005.1.g00110.1.sm.mkhc, Zpz_sc01784.1.g00150.1.am.mk, Zpz_sc04745.1.g00010.1.sm.mk, Zpz_sc02996.1.g00020.1.am.mk, Zpz_sc00625.1.g00060.1.am.mk, Zpz_sc00062.1.g00630.1.am.mk, Zpz_sc03573.1.g00070.1.sm.mkhc, Zpz_sc02127.1.g00040.1.am.mkhc, Zpz_sc00410.1.g00030.1.sm.mk,
Zpz_sc00050.1.g00130.1.am.mk, Zpz_sc00069.1.g00800.1.am.mk, Zpz_sc00037.1.g00100.1.am.mk, Zpz_sc02690.1.g00110.1.sm.mkhc, Zpz_sc00079.1.g00180.1.am.mk, Zpz_sc01147.1.g00050.1.am.mk, Zpz_sc01718.1.g00040.1.sm.mkhc, Zpz_sc00142.1.g00390.1.am.mk, Zpz_sc00254.1.g00030.1.am.mk, Zpz_sc01725.1.g00070.1.am.mk, Zpz_sc00628.1.g00320.1.am.mk, Zpz_sc01379.1.g00070.1.sm.mk, Zpz_sc00130.1.g00580.1.am.mk, Zpz_sc02851.1.g00030.1.am.mk, Zpz_sc00966.1.g00280.1.sm.mkhc, Zpz_sc00135.1.g00010.1.am.mk, Zpz_sc02421.1.g00120.1.am.mkhc, Zpz_sc01551.1.g00020.1.sm.mk, Zpz_sc01733.1.g00150.1.am.mk, Zpz_sc01915.1.g00110.1.am.mk, Zpz_sc03716.1.g00030.1.sm.mkhc, Zpz_sc00905.1.g00140.1.sm.mkhc, Zpz_sc01658.1.g00030.1.am.mk, Zpz_sc00403.1.g00220.1.sm.mkhc, Zpz_sc01081.1.g00150.1.am.mk,
Zpz_sc00358.1.g00090.1.sm.mkhc, Zpz_sc02920.1.g00030.1.am.mk, Zpz_sc00065.1.g00070.1.am.mk, Zpz_sc02438.1.g00080.1.am.mk, Zpz_sc01776.1.g00080.1.am.mk, Zpz_sc00145.1.g00200.1.sm.mkhc, Zpz_sc00063.1.g00020.1.am.mk, Zpz_sc00927.1.g00130.1.am.mk, Zpz_sc00666.1.g00080.1.am.mkhc, Zpz_sc00368.1.g00160.1.am.mk, Zpz_sc02138.1.g00070.1.sm.mk, Zpz_sc00161.1.g00640.1.sm.mk, Zpz_sc01017.1.g00200.1.sm.mkhc, Zpz_sc01397.1.g00100.1.sm.mkhc, Zpz_sc02463.1.g00090.1.am.mk, Zpz_sc01754.1.g00010.1.am.mk, Zpz_sc01915.1.g00120.1.am.mk, Zpz_sc02167.1.g00010.1.am.mk, Zpz_sc00336.1.g00280.1.sm.mkhc, Zpz_sc01689.1.g00160.1.sm.mkhc, Zpz_sc00246.1.g00420.1.sm.mk, Zpz_sc00318.1.g00040.1.am.mk, Zpz_sc01526.1.g00170.1.am.mk, Zpz_sc00234.1.g00140.1.sm.mkhc, Zpz_sc00243.1.g00280.1.am.mk,
Zpz_sc00940.1.g00040.1.am.mk, Zpz_sc00290.1.g00240.1.sm.mkhc, Zpz_sc00014.1.g00140.1.am.mk, Zpz_sc03544.1.g00020.1.am.mk, Zpz_sc02491.1.g00030.1.sm.mk, Zpz_sc00048.1.g00170.1.sm.mk, Zpz_sc04450.1.g00030.1.sm.mk, Zpz_sc04232.1.g00040.1.sm.mk, Zpz_sc00470.1.g00350.1.sm.mkhc, Zpz_sc00073.1.g00050.1.sm.mkhc, Zpz_sc01254.1.g00070.1.sm.mkhc, Zpz_sc05010.1.g00050.1.am.mk, Zpz_sc00034.1.g00740.1.am.mk, Zpz_sc01305.1.g00030.1.sm.mk, Zpz_sc00164.1.g00120.1.am.mkhc, Zpz_sc00111.1.g00340.1.am.mkhc, Zpz_sc01003.1.g00220.1.sm.mkhc, Zpz_sc02824.1.g00090.1.sm.mk, Zpz_sc01793.1.g00150.1.sm.mkhc, Zpz_sc00348.1.g00130.1.am.mk, Zpz_sc00943.1.g00150.1.sm.mk, Zpz_sc00974.1.g00030.1.am.mk, Zpz_sc01821.1.g00090.1.sm.mk, Zpz_sc02518.1.g00030.1.am.mk, Zpz_sc00146.1.g00680.1.sm.mk,
Zpz_sc00553.1.g00050.1.sm.mk, Zpz_sc00887.1.g00240.1.am.mk, Zpz_sc03047.1.g00080.1.sm.mk, Zpz_sc01752.1.g00060.1.am.mk, Zpz_sc01435.1.g00120.1.am.mkhc, Zpz_sc01067.1.g00250.1.sm.mkhc, Zpz_sc03263.1.g00030.1.am.mk, Zpz_sc00016.1.g00870.1.sm.mkhc, Zpz_sc00385.1.g00560.1.am.mk, Zpz_sc02420.1.g00040.1.am.mk, Zpz_sc04305.1.g00020.1.sm.mk, Zpz_sc00016.1.g00910.1.am.mk, Zpz_sc00857.1.g00280.1.sm.mkhc, Zpz_sc02421.1.g00140.1.sm.mkhc, Zpz_sc01739.1.g00010.1.am.mk, Zpz_sc00109.1.g00110.1.am.mk, Zpz_sc00016.1.g00760.1.am.mk, Zpz_sc00818.1.g00160.1.am.mk, Zpz_sc00381.1.g00320.1.am.mk, Zpz_sc00027.1.g01150.1.am.mk, Zpz_sc01563.1.g00020.1.am.mk, Zpz_sc00633.1.g00130.1.sm.mk, Zpz_sc01301.1.g00060.1.am.mk, Zpz_sc01206.1.g00020.1.am.mk, Zpz_sc01563.1.g00030.1.sm.mk,
Zpz_sc01682.1.g00120.1.am.mk, Zpz_sc03351.1.g00010.1.am.mk, Zpz_sc00036.1.g01160.1.am.mk, Zpz_sc00422.1.g00190.1.am.mk, Zpz_sc03833.1.g00020.1.am.mkhc, Zpz_sc01611.1.g00090.1.am.mk, Zpz_sc00966.1.g00270.1.am.mk, Zpz_sc00172.1.g00180.1.sm.mkhc, Zpz_sc00120.1.g00470.1.sm.mkhc, Zpz_sc03528.1.g00050.1.am.mk, Zpz_sc00033.1.g00170.1.am.mk, Zpz_sc00008.1.g00110.1.am.mk, Zpz_sc01368.1.g00100.1.am.mk, Zpz_sc00411.1.g00160.1.sm.mkhc, Zpz_sc03055.1.g00150.1.sm.mk

Regulon: Zpz_sc00060.1.g00790.1.sm.mkhc targets
